RNA biosynthesis > RNA polymerase II-dependent transcription > transcription co-activation > TFIId complex
Carica papaya, MapMan bin assignment (PLAZA 5.0)

Identifier: 15.3.4.2
Parent bin: RNA biosynthesis > RNA polymerase II-dependent transcription > transcription co-activation
Child terms with annotated genes: RNA biosynthesis > RNA polymerase II-dependent transcription > transcription co-activation > TFIId complex > component TAF15 (1); RNA biosynthesis > RNA polymerase II-dependent transcription > transcription co-activation > TFIId complex > component HAF/TAF1 (1); RNA biosynthesis > RNA polymerase II-dependent transcription > transcription co-activation > TFIId complex > component TAF2 (3); RNA biosynthesis > RNA polymerase II-dependent transcription > transcription co-activation > TFIId complex > component TAF4 (3); RNA biosynthesis > RNA polymerase II-dependent transcription > transcription co-activation > TFIId complex > component TAF7 (1); RNA biosynthesis > RNA polymerase II-dependent transcription > transcription co-activation > TFIId complex > component TAF8 (3); RNA biosynthesis > RNA polymerase II-dependent transcription > transcription co-activation > TFIId complex > component TAF11 (1); RNA biosynthesis > RNA polymerase II-dependent transcription > transcription co-activation > TFIId complex > component SPT3/TAF13 (1); RNA biosynthesis > RNA polymerase II-dependent transcription > transcription co-activation > TFIId complex > component TAF14 (2)

RNA biosynthesis > RNA polymerase II-dependent transcription > transcription co-activation > TFIId complex > component TAF15 (1):
Cpa.g.sc393.4

RNA biosynthesis > RNA polymerase II-dependent transcription > transcription co-activation > TFIId complex > component HAF/TAF1 (1):
Cpa.g.sc177.20

RNA biosynthesis > RNA polymerase II-dependent transcription > transcription co-activation > TFIId complex > component TAF2 (3):
Cpa.g.sc13.54, Cpa.g.sc1020.1, Cpa.g.sc13.56

RNA biosynthesis > RNA polymerase II-dependent transcription > transcription co-activation > TFIId complex > component TAF4 (3):
Cpa.g.sc123.17 Cpa.g.sc21.108 Cpa.g.sc21.109

RNA biosynthesis > RNA polymerase II-dependent transcription > transcription co-activation > TFIId complex > component TAF7 (1):
- Cpa.g.sc119.63

RNA biosynthesis > RNA polymerase II-dependent transcription > transcription co-activation > TFIId complex > component TAF8 (3):
Cpa.g.sc135.35, Cpa.g.sc14.189, Cpa.g.sc29.23

RNA biosynthesis > RNA polymerase II-dependent transcription > transcription co-activation > TFIId complex > component TAF11 (1):
- Cpa.g.c30482

RNA biosynthesis > RNA polymerase II-dependent transcription > transcription co-activation > TFIId complex > component SPT3/TAF13 (1):
- Cpa.g.sc18.18

RNA biosynthesis > RNA polymerase II-dependent transcription > transcription co-activation > TFIId complex > component TAF14 (2):
- Cpa.g.sc37.228
- Cpa.g.sc6.237
